Anaplerotic Reactions in Treponema maltophilum ATCC 51939
Subsystem of EMBL GEMs Treponema maltophilum ATCC 51939, a genome-scale metabolic model of Treponema maltophilum ATCC 51939. It holds 5 reactions and 4 genes.
The model file names no subsystems; reactions are grouped by the subsystem or pathway that their identifiers have in BiGG, VMH, KEGG or MetaCyc, so a group may be only a fragment of its pathway.

1. Malic enzyme (NAD) (ME1), EC 1.1.1.39
   L-Malate + NAD+ => CO2 + NADH + Pyruvate  (cytosol)
   Genes: WP_016525946.1

2. Malic enzyme (NADP) (ME2), EC 1.1.1.40
   L-Malate + NADP+ => CO2 + NADPH + Pyruvate  (cytosol)
   Genes: WP_016525946.1

3. Inorganic diphosphatase (PPA), EC 3.6.1.1
   H2O + Diphosphate => H+ + 2 Phosphate  (cytosol)
   Genes: WP_016524750.1 or WP_016526218.1

4. Inorganic triphosphatase (PPA2), EC 3.6.1.25
   H2O + Inorganic triphosphate => H+ + Phosphate + Diphosphate  (cytosol)
   Genes: WP_016524750.1

5. Phosphoenolpyruvate carboxykinase (PPCK), EC 4.1.1.49
   ATP + Oxaloacetate => ADP + CO2 + Phosphoenolpyruvate  (cytosol)
   Genes: WP_016524664.1

Genes: WP_016525946.1, WP_016524750.1, WP_016526218.1, WP_016524664.1